A KEGG organism pathway
Organism: Sedimentisphaera cyanobacteriorum L21-RPul-D3 (Prokaryotes > Bacteria > Planctomycetota > Sedimentisphaera)
Derived from the reference map by orthology, which does not show that the pathway is active here.

[Reactions]
  L-Aspartate => 4-Phospho-L-aspartate. ATP + L-Aspartate <=> ADP + 4-Phospho-L-aspartate (R00480, EC 2.7.2.4). Catalysed by aspartate kinase: lysC (L21SP3_01875).
  Sulfate => Adenylyl sulfate. ATP + Sulfate <=> Diphosphate + Adenylyl sulfate (R00529, EC 2.7.7.4). Catalysed by sulfate adenylyltransferase subunit 1: cysN (L21SP3_00223); sulfate adenylyltransferase subunit 2: cysD (L21SP3_00219).
  Pyruvate + L-Aspartate 4-semialdehyde => (2S,4S)-4-Hydroxy-2,3,4,5-tetrahydrodipicolinate. L-Aspartate 4-semialdehyde + Pyruvate <=> (2S,4S)-4-Hydroxy-2,3,4,5-tetrahydrodipicolinate + H2O (R10147, EC 4.3.3.7). Catalysed by 4-hydroxy-tetrahydrodipicolinate synthase: dapA_1 (L21SP3_00498), dapA_2 (L21SP3_00910).
  (2S,4S)-4-Hydroxy-2,3,4,5-tetrahydrodipicolinate => 2,3,4,5-Tetrahydrodipicolinate. 2,3,4,5-Tetrahydrodipicolinate + NAD+ + H2O <=> (2S,4S)-4-Hydroxy-2,3,4,5-tetrahydrodipicolinate + NADH + H+ (R04198, EC 1.17.1.8). Catalysed by 4-hydroxy-tetrahydrodipicolinate reductase: dapB (L21SP3_01883).
  (2S,4S)-4-Hydroxy-2,3,4,5-tetrahydrodipicolinate => 2,3,4,5-Tetrahydrodipicolinate. 2,3,4,5-Tetrahydrodipicolinate + NADP+ + H2O <=> (2S,4S)-4-Hydroxy-2,3,4,5-tetrahydrodipicolinate + NADPH + H+ (R04199, EC 1.17.1.8). Catalysed by 4-hydroxy-tetrahydrodipicolinate reductase: dapB.

[Other genes on the map]
  asd (L21SP3_01165): Aspartate-semialdehyde dehydrogenase [K00133; EC 1.2.1.11]

Name of this pathway: Monobactam biosynthesis - Sedimentisphaera cyanobacteriorum L21-RPul-D3
KEGG pathway pbu00261
Class: Metabolism > Biosynthesis of other secondary metabolites
